Riboflavin/FAD biosynthesis in Candidatus Heimdallarchaeota archaeon bin272

Genome GCA_020348965.1 (Asgardarchaeota); 4 of 12 orthologous groups present.

- ArfB, 2-amino-5-formylamino-6-ribosylaminopyrimidin-4-one 5'-monophosphate deformylase (COG1402; EC 3.5.1.102): JSV04_02845 (UCE14125.1, 284 aa), JSV04_04605 (UCE14461.1, 205 aa), JSV04_05715 (UCE14677.1, 252 aa), JSV04_11305 (UCE15180.1, 43 aa)
  2-amino-5-formylamino-6-(5-phospho-D-ribosylamino)pyrimidin-4(3H)-one + H2O = 2,5-diamino-6-(1-D-ribosylamino)pyrimidin-4(3H)-one 5'-phosphate + formate + H(+)
- RibD2, 5-amino-6-(5-phosphoribosylamino)uracil reductase (COG1985; EC 1.1.1.193): JSV04_00575 (UCE13683.1, 162 aa)
  5-amino-6-(5-phospho-D-ribitylamino)uracil + NADP(+) = 5-amino-6-(5-phospho-D-ribosylamino)uracil + NADPH + H(+)
- RifK, Archaeal riboflavin kinase (COG1339; EC 2.7.1.161): JSV04_00080 (UCE13594.1, 235 aa)
  riboflavin + CTP = CDP + FMN + H(+)
- RibL, FAD synthase (COG0615; EC 2.7.7.2): JSV04_00075 (UCE13593.1, 223 aa)
  FMN + ATP + H(+) = FAD + diphosphate
Not found in this genome: ribA (COG0807), gch3 (COG2429), RibD1 (COG0117), RibB (COG0108), RibE (COG0054), RibC (COG0307), RibCA (COG1731), RibF1 (COG0196)
